# MDP0000437676 targets

Organism: Malus domestica
Source: PlantRegMap
Method: promoter scan with the factor's binding motif, no further support

Genes with the motif in their promoter (1427):
MDP0000045577, MDP0000063674, MDP0000066637, MDP0000081043, MDP0000096349, MDP0000097240, MDP0000118890, MDP0000118930, MDP0000119383, MDP0000119387, MDP0000119413, MDP0000119476, MDP0000119680, MDP0000119714, MDP0000119911, MDP0000120013, MDP0000120158, MDP0000120285, MDP0000120325, MDP0000120572, MDP0000120764, MDP0000120878, MDP0000120898, MDP0000120982, MDP0000121149,
MDP0000121283, MDP0000121491, MDP0000121631, MDP0000122487, MDP0000122965, MDP0000123085, MDP0000123555, MDP0000123619, MDP0000123768, MDP0000123993, MDP0000124066, MDP0000124271, MDP0000124503, MDP0000124616, MDP0000125720, MDP0000125858, MDP0000125980, MDP0000127190, MDP0000127858, MDP0000128632, MDP0000128666, MDP0000128927, MDP0000129126, MDP0000129244, MDP0000129392,
MDP0000129547, MDP0000129661, MDP0000130210, MDP0000130310, MDP0000130312, MDP0000130381, MDP0000130822, MDP0000131675, MDP0000131814, MDP0000132261, MDP0000132302, MDP0000132523, MDP0000132594, MDP0000132703, MDP0000132747, MDP0000133622, MDP0000133636, MDP0000133951, MDP0000134018, MDP0000134482, MDP0000134495, MDP0000134791, MDP0000134904, MDP0000134937, MDP0000135101,
MDP0000135159, MDP0000135163, MDP0000135349, MDP0000135652, MDP0000135679, MDP0000135993, MDP0000136026, MDP0000136670, MDP0000136674, MDP0000136723, MDP0000136756, MDP0000136759, MDP0000137113, MDP0000137763, MDP0000137826, MDP0000138086, MDP0000138182, MDP0000138292, MDP0000138301, MDP0000138686, MDP0000139028, MDP0000139312, MDP0000139386, MDP0000139838, MDP0000139977,
MDP0000140112, MDP0000140162, MDP0000140394, MDP0000140404, MDP0000140948, MDP0000141028, MDP0000141121, MDP0000141327, MDP0000141377, MDP0000141642, MDP0000142084, MDP0000142103, MDP0000142484, MDP0000142796, MDP0000142818, MDP0000142869, MDP0000143143, MDP0000143406, MDP0000143421, MDP0000143678, MDP0000143779, MDP0000144023, MDP0000144252, MDP0000144491, MDP0000144518,
MDP0000144908, MDP0000145387, MDP0000146215, MDP0000146415, MDP0000146497, MDP0000146645, MDP0000146780, MDP0000147009, MDP0000147527, MDP0000147678, MDP0000148325, MDP0000148329, MDP0000148411, MDP0000148472, MDP0000148539, MDP0000148702, MDP0000148855, MDP0000149405, MDP0000149432, MDP0000150055, MDP0000150140, MDP0000150380, MDP0000150399, MDP0000151496, MDP0000151618,
MDP0000151864, MDP0000152140, MDP0000152232, MDP0000152448, MDP0000152560, MDP0000152842, MDP0000153782, MDP0000153869, MDP0000154271, MDP0000154272, MDP0000154963, MDP0000155060, MDP0000155129, MDP0000155188, MDP0000155674, MDP0000155973, MDP0000156339, MDP0000156977, MDP0000157312, MDP0000157315, MDP0000157398, MDP0000158121, MDP0000158139, MDP0000158194, MDP0000158374,
MDP0000158992, MDP0000159212, MDP0000159462, MDP0000160053, MDP0000160605, MDP0000161125, MDP0000161288, MDP0000161699, MDP0000162533, MDP0000162573, MDP0000162755, MDP0000162939, MDP0000163053, MDP0000164116, MDP0000164307, MDP0000164575, MDP0000164576, MDP0000164774, MDP0000164832, MDP0000165009, MDP0000165120, MDP0000165206, MDP0000165232, MDP0000165356, MDP0000165479,
MDP0000165559, MDP0000165594, MDP0000165926, MDP0000166005, MDP0000166278, MDP0000166310, MDP0000166425, MDP0000166921, MDP0000167199, MDP0000167639, MDP0000167933, MDP0000169457, MDP0000169813, MDP0000169910, MDP0000170061, MDP0000170210, MDP0000170968, MDP0000171228, MDP0000171271, MDP0000171311, MDP0000172053, MDP0000172124, MDP0000172391, MDP0000173014, MDP0000173056,
MDP0000173662, MDP0000173682, MDP0000173809, MDP0000173906, MDP0000174472, MDP0000174599, MDP0000174734, MDP0000174739, MDP0000174808, MDP0000174854, MDP0000175177, MDP0000175212, MDP0000175354, MDP0000175405, MDP0000175532, MDP0000175650, MDP0000175780, MDP0000176225, MDP0000176250, MDP0000176334, MDP0000176388, MDP0000176484, MDP0000176954, MDP0000177256, MDP0000177686,
MDP0000177956, MDP0000178012, MDP0000178041, MDP0000178119, MDP0000178602, MDP0000178612, MDP0000178684, MDP0000179040, MDP0000179044, MDP0000179238, MDP0000179516, MDP0000179541, MDP0000179649, MDP0000179699, MDP0000179751, MDP0000179804, MDP0000179937, MDP0000180047, MDP0000180389, MDP0000180465, MDP0000181072, MDP0000181379, MDP0000181518, MDP0000181537, MDP0000181583,
MDP0000181682, MDP0000182000, MDP0000182339, MDP0000182390, MDP0000182671, MDP0000182857, MDP0000182943, MDP0000184057, MDP0000184069, MDP0000184204, MDP0000184339, MDP0000184534, MDP0000184706, MDP0000185039, MDP0000185230, MDP0000185400, MDP0000185525, MDP0000185737, MDP0000185853, MDP0000185963, MDP0000186172, MDP0000186395, MDP0000186590, MDP0000187369, MDP0000187454,
MDP0000187498, MDP0000187568, MDP0000188175, MDP0000188542, MDP0000188924, MDP0000188942, MDP0000189113, MDP0000189502, MDP0000189530, MDP0000189589, MDP0000189655, MDP0000189900, MDP0000189934, MDP0000190055, MDP0000190237, MDP0000190259, MDP0000190828, MDP0000191188, MDP0000191307, MDP0000191722, MDP0000191906, MDP0000192207, MDP0000192381, MDP0000192382, MDP0000192806,
MDP0000193286, MDP0000193449, MDP0000193834, MDP0000193840, MDP0000193953, MDP0000194001, MDP0000194984, MDP0000195138, MDP0000195491, MDP0000195773, MDP0000196043, MDP0000196383, MDP0000196408, MDP0000196734, MDP0000197534, MDP0000197743, MDP0000198262, MDP0000198741, MDP0000199255, MDP0000199331, MDP0000199661, MDP0000199789, MDP0000199883, MDP0000200226, MDP0000200236,
MDP0000200306, MDP0000200340, MDP0000200384, MDP0000200419, MDP0000200484, MDP0000200649, MDP0000201644, MDP0000201899, MDP0000201937, MDP0000202093, MDP0000202145, MDP0000202230, MDP0000202291, MDP0000202363, MDP0000202424, MDP0000202697, MDP0000202777, MDP0000202866, MDP0000203534, MDP0000203919, MDP0000204011, MDP0000204103, MDP0000204323, MDP0000204389, MDP0000204495,
MDP0000204546, MDP0000204620, MDP0000204624, MDP0000205407, MDP0000206284, MDP0000206489, MDP0000206509, MDP0000206646, MDP0000206676, MDP0000206752, MDP0000207334, MDP0000207633, MDP0000208213, MDP0000208345, MDP0000208445, MDP0000208935, MDP0000208962, MDP0000208970, MDP0000209236, MDP0000209369, MDP0000209730, MDP0000211169, MDP0000211202, MDP0000211516, MDP0000212528,
MDP0000212885, MDP0000213117, MDP0000213285, MDP0000213482, MDP0000213515, MDP0000213552, MDP0000213603, MDP0000213799, MDP0000214225, MDP0000214320, MDP0000214384, MDP0000215270, MDP0000215297, MDP0000215350, MDP0000215351, MDP0000215445, MDP0000215847, MDP0000216401, MDP0000216402, MDP0000216772, MDP0000217567, MDP0000217912, MDP0000218555, MDP0000218860, MDP0000218929,
MDP0000219283, MDP0000219655, MDP0000219870, MDP0000219975, MDP0000221016, MDP0000221090, MDP0000221409, MDP0000221833, MDP0000222134, MDP0000222248, MDP0000222713, MDP0000222941, MDP0000223193, MDP0000223250, MDP0000223423, MDP0000223480, MDP0000223799, MDP0000223970, MDP0000224106, MDP0000224177, MDP0000224263, MDP0000224504, MDP0000224577, MDP0000224757, MDP0000224814,
MDP0000225356, MDP0000225557, MDP0000225668, MDP0000225770, MDP0000225975, MDP0000226062, MDP0000226276, MDP0000226667, MDP0000227235, MDP0000227375, MDP0000227815, MDP0000228257, MDP0000228439, MDP0000229178, MDP0000229238, MDP0000229285, MDP0000229907, MDP0000229937, MDP0000229943, MDP0000230081, MDP0000230091, MDP0000230212, MDP0000230535, MDP0000230552, MDP0000230582,
MDP0000230800, MDP0000230812, MDP0000231009, MDP0000231163, MDP0000231333, MDP0000231830, MDP0000232351, MDP0000232591, MDP0000232642, MDP0000232788, MDP0000232976, MDP0000232977, MDP0000232989, MDP0000233014, MDP0000233226, MDP0000233293, MDP0000233355, MDP0000233448, MDP0000233713, MDP0000233724, MDP0000233741, MDP0000233802, MDP0000234073, MDP0000234265, MDP0000234390,
MDP0000234427, MDP0000234764, MDP0000234786, MDP0000234805, MDP0000234913, MDP0000235067, MDP0000235846, MDP0000236124, MDP0000236864, MDP0000237114, MDP0000237158, MDP0000237272, MDP0000237701, MDP0000238184, MDP0000238266, MDP0000238381, MDP0000238491, MDP0000238640, MDP0000238717, MDP0000238996, MDP0000239177, MDP0000239446, MDP0000239495, MDP0000239951, MDP0000240028,
MDP0000240384, MDP0000240913, MDP0000241196, MDP0000241249, MDP0000241462, MDP0000241469, MDP0000241486, MDP0000241694, MDP0000241709, MDP0000241976, MDP0000242530, MDP0000242546, MDP0000243428, MDP0000243572, MDP0000244070, MDP0000244117, MDP0000244331, MDP0000244520, MDP0000245056, MDP0000245405, MDP0000245538, MDP0000245554, MDP0000245723, MDP0000245931, MDP0000245979,
MDP0000246182, MDP0000246269, MDP0000246345, MDP0000246703, MDP0000246795, MDP0000246831, MDP0000246947, MDP0000247131, MDP0000247369, MDP0000247551, MDP0000247576, MDP0000247970, MDP0000248005, MDP0000248516, MDP0000248928, MDP0000248951, MDP0000249078, MDP0000249098, MDP0000249342, MDP0000249561, MDP0000249604, MDP0000249802, MDP0000249888, MDP0000249929, MDP0000250047,
MDP0000250071, MDP0000250208, MDP0000250515, MDP0000250750, MDP0000250853, MDP0000251244, MDP0000251344, MDP0000251636, MDP0000252047, MDP0000252076, MDP0000252209, MDP0000252232, MDP0000252427, MDP0000252589, MDP0000252680, MDP0000252906, MDP0000252998, MDP0000253957, MDP0000254009, MDP0000254055, MDP0000254231, MDP0000254341, MDP0000254363, MDP0000254529, MDP0000254610,
MDP0000255061, MDP0000255139, MDP0000255411, MDP0000255703, MDP0000255901, MDP0000256017, MDP0000256300, MDP0000256328, MDP0000256417, MDP0000256722, MDP0000256738, MDP0000256806, MDP0000256818, MDP0000256952, MDP0000257091, MDP0000257466, MDP0000257546, MDP0000257670, MDP0000258286, MDP0000258621, MDP0000258628, MDP0000258694, MDP0000258985, MDP0000259254, MDP0000259439,
MDP0000259440, MDP0000259441, MDP0000259503, MDP0000259661, MDP0000259828, MDP0000259992, MDP0000260152, MDP0000260251, MDP0000260600, MDP0000260834, MDP0000260979, MDP0000260992, MDP0000261067, MDP0000262149, MDP0000262472, MDP0000262678, MDP0000263103, MDP0000263377, MDP0000263425, MDP0000263658, MDP0000263704, MDP0000263824, MDP0000264150, MDP0000264506, MDP0000264731,
MDP0000265115, MDP0000265543, MDP0000265616, MDP0000265760, MDP0000265942, MDP0000265947, MDP0000266097, MDP0000266295, MDP0000266629, MDP0000266661, MDP0000266998, MDP0000267136, MDP0000267261, MDP0000267513, MDP0000267618, MDP0000267633, MDP0000267678, MDP0000267874, MDP0000268541, MDP0000268658, MDP0000269748, MDP0000269951, MDP0000269972, MDP0000269997, MDP0000270602,
MDP0000270764, MDP0000270872, MDP0000270992, MDP0000271686, MDP0000271809, MDP0000272510, MDP0000272515, MDP0000272762, MDP0000272790, MDP0000272991, MDP0000273049, MDP0000274092, MDP0000274243, MDP0000274462, MDP0000274633, MDP0000274659, MDP0000274737, MDP0000274812, MDP0000275340, MDP0000275400, MDP0000275553, MDP0000276264, MDP0000276798, MDP0000277042, MDP0000277073,
MDP0000277290, MDP0000277666, MDP0000278119, MDP0000278159, MDP0000278229, MDP0000278347, MDP0000278377, MDP0000278787, MDP0000278793, MDP0000279319, MDP0000279599, MDP0000279863, MDP0000279936, MDP0000280108, MDP0000280327, MDP0000280415, MDP0000280980, MDP0000281013, MDP0000281098, MDP0000281371, MDP0000281632, MDP0000281749, MDP0000281925, MDP0000282828, MDP0000283840,
MDP0000284268, MDP0000284325, MDP0000284363, MDP0000284610, MDP0000284910, MDP0000285212, MDP0000285484, MDP0000285637, MDP0000285675, MDP0000285823, MDP0000286000, MDP0000286011, MDP0000286322, MDP0000286425, MDP0000286574, MDP0000286755, MDP0000287066, MDP0000287191, MDP0000287362, MDP0000287433, MDP0000287632, MDP0000287881, MDP0000288251, MDP0000288402, MDP0000288573,
MDP0000288597, MDP0000289042, MDP0000289093, MDP0000289377, MDP0000289385, MDP0000289428, MDP0000289649, MDP0000289691, MDP0000289705, MDP0000290028, MDP0000290121, MDP0000290211, MDP0000290266, MDP0000290510, MDP0000290746, MDP0000291076, MDP0000291221, MDP0000291404, MDP0000291805, MDP0000291837, MDP0000292077, MDP0000292108, MDP0000292157, MDP0000292224, MDP0000292968,
MDP0000293143, MDP0000293276, MDP0000294116, MDP0000294145, MDP0000294430, MDP0000295300, MDP0000295681, MDP0000295841, MDP0000296317, MDP0000296577, MDP0000296782, MDP0000296877, MDP0000297459, MDP0000297698, MDP0000297705, MDP0000298101, MDP0000298133, MDP0000298555, MDP0000298868, MDP0000299273, MDP0000299379, MDP0000299967, MDP0000300167, MDP0000300201, MDP0000300251,
MDP0000300540, MDP0000300667, MDP0000300820, MDP0000301366, MDP0000302064, MDP0000302066, MDP0000302106, MDP0000302212, MDP0000302216, MDP0000302321, MDP0000302574, MDP0000302737, MDP0000302827, MDP0000302917, MDP0000303103, MDP0000303132, MDP0000303294, MDP0000303446, MDP0000303699, MDP0000303747, MDP0000303910, MDP0000303965, MDP0000304021, MDP0000304038, MDP0000304140,
MDP0000304471, MDP0000304480, MDP0000304533, MDP0000304887, MDP0000305033, MDP0000305249, MDP0000305441, MDP0000305565, MDP0000305621, MDP0000305861, MDP0000306123, MDP0000306273, MDP0000306327, MDP0000306760, MDP0000306827, MDP0000306852, MDP0000306931, MDP0000306990, MDP0000307432, MDP0000307572, MDP0000307601, MDP0000307940, MDP0000308491, MDP0000308635, MDP0000308662,
MDP0000309014, MDP0000309120, MDP0000309530, MDP0000309588, MDP0000309705, MDP0000309861, MDP0000310092, MDP0000310222, MDP0000310373, MDP0000310803, MDP0000310849, MDP0000311054, MDP0000311208, MDP0000311320, MDP0000311341, MDP0000311587, MDP0000311782, MDP0000311912, MDP0000312095, MDP0000312097, MDP0000312415, MDP0000312878, MDP0000313145, MDP0000313504, MDP0000314058,
MDP0000314373, MDP0000314572, MDP0000315366, MDP0000315388, MDP0000315480, MDP0000316157, MDP0000316380, MDP0000316814, MDP0000316955, MDP0000316962, MDP0000317482, MDP0000317855, MDP0000318199, MDP0000318423, MDP0000318592, MDP0000319147, MDP0000319192, MDP0000319193, MDP0000319248, MDP0000319423, MDP0000319655, MDP0000319695, MDP0000319726, MDP0000319815, MDP0000319853,
MDP0000319959, MDP0000320006, MDP0000320417, MDP0000320489, MDP0000320504, MDP0000320509, MDP0000320523, MDP0000320563, MDP0000320566, MDP0000320647, MDP0000320711, MDP0000320747, MDP0000320845, MDP0000320943, MDP0000320993, MDP0000321137, MDP0000321322, MDP0000321469, MDP0000321664, MDP0000321798, MDP0000321996, MDP0000322387, MDP0000322402, MDP0000322575, MDP0000322650,
MDP0000324991, MDP0000325723, MDP0000326966, MDP0000327633, MDP0000327800, MDP0000328517, MDP0000333056, MDP0000333063, MDP0000333391, MDP0000333935, MDP0000334394, MDP0000335758, MDP0000337136, MDP0000338394, MDP0000338560, MDP0000339505, MDP0000339975, MDP0000340176, MDP0000341706, MDP0000342421, MDP0000342608, MDP0000342671, MDP0000343055, MDP0000343636, MDP0000344048,
MDP0000344636, MDP0000345066, MDP0000345433, MDP0000346042, MDP0000346515, MDP0000347790, MDP0000348050, MDP0000348307, MDP0000348923, MDP0000349570, MDP0000349798, MDP0000349911, MDP0000350323, MDP0000350431, MDP0000350910, MDP0000351017, MDP0000352807, MDP0000352862, MDP0000353436, MDP0000353795, MDP0000354023, MDP0000354291, MDP0000354434, MDP0000354706, MDP0000354749,
MDP0000355964, MDP0000357403, MDP0000357836, MDP0000358723, MDP0000358912, MDP0000359093, MDP0000359203, MDP0000359265, MDP0000359308, MDP0000359467, MDP0000359637, MDP0000360170, MDP0000360253, MDP0000360865, MDP0000362891, MDP0000363319, MDP0000364164, MDP0000366129, MDP0000368468, MDP0000369619, MDP0000376748, MDP0000376895, MDP0000381157, MDP0000382720, MDP0000383315,
MDP0000383893, MDP0000384376, MDP0000391018, MDP0000393950, MDP0000395877, MDP0000401049, MDP0000402781, MDP0000403786, MDP0000406512, MDP0000406592, MDP0000407903, MDP0000409495, MDP0000411073, MDP0000412237, MDP0000412859, MDP0000414219, MDP0000420164, MDP0000420378, MDP0000420442, MDP0000421675, MDP0000422248, MDP0000424553, MDP0000427707, MDP0000428397, MDP0000430491,
MDP0000430909, MDP0000431368, MDP0000433599, MDP0000435665, MDP0000436380, MDP0000437303, MDP0000437676, MDP0000439439, MDP0000439943, MDP0000441018, MDP0000442914, MDP0000446521, MDP0000446534, MDP0000446783, MDP0000449304, MDP0000450214, MDP0000450695, MDP0000451365, MDP0000452319, MDP0000453745, MDP0000454540, MDP0000454854, MDP0000454936, MDP0000455689, MDP0000458799,
MDP0000459009, MDP0000459735, MDP0000460294, MDP0000462413, MDP0000463384, MDP0000464977, MDP0000466497, MDP0000467988, MDP0000470319, MDP0000470429, MDP0000471250, MDP0000471558, MDP0000477771, MDP0000478954, MDP0000479455, MDP0000479966, MDP0000482564, MDP0000483598, MDP0000486532, MDP0000486693, MDP0000487255, MDP0000487552, MDP0000487911, MDP0000491945, MDP0000493374,
MDP0000494080, MDP0000497016, MDP0000498527, MDP0000499186, MDP0000501503, MDP0000501865, MDP0000502306, MDP0000506531, MDP0000506991, MDP0000508628, MDP0000516305, MDP0000516622, MDP0000519142, MDP0000520807, MDP0000521630, MDP0000522955, MDP0000522972, MDP0000523628, MDP0000523838, MDP0000526302, MDP0000527809, MDP0000528212, MDP0000528241, MDP0000529756, MDP0000530439,
MDP0000530919, MDP0000533306, MDP0000534116, MDP0000534782, MDP0000535372, MDP0000537798, MDP0000538523, MDP0000543161, MDP0000543445, MDP0000543483, MDP0000545337, MDP0000548210, MDP0000548607, MDP0000548925, MDP0000549091, MDP0000553610, MDP0000553830, MDP0000558687, MDP0000561556, MDP0000564069, MDP0000566690, MDP0000567268, MDP0000568244, MDP0000569527, MDP0000569811,
MDP0000570605, MDP0000571051, MDP0000573485, MDP0000574087, MDP0000574609, MDP0000578487, MDP0000579332, MDP0000583070, MDP0000583859, MDP0000585290, MDP0000587648, MDP0000588065, MDP0000588855, MDP0000588934, MDP0000593263, MDP0000593637, MDP0000594632, MDP0000595671, MDP0000598367, MDP0000600123, MDP0000601086, MDP0000602221, MDP0000605425, MDP0000605712, MDP0000607206,
MDP0000607943, MDP0000608429, MDP0000609381, MDP0000609971, MDP0000610999, MDP0000611066, MDP0000616402, MDP0000617637, MDP0000617887, MDP0000618306, MDP0000619822, MDP0000625647, MDP0000626065, MDP0000628303, MDP0000631106, MDP0000631762, MDP0000635582, MDP0000636166, MDP0000636990, MDP0000637236, MDP0000637607, MDP0000638355, MDP0000639869, MDP0000640352, MDP0000641702,
MDP0000642835, MDP0000643327, MDP0000645706, MDP0000648253, MDP0000650284, MDP0000650965, MDP0000652404, MDP0000653037, MDP0000654223, MDP0000654953, MDP0000658094, MDP0000660188, MDP0000660492, MDP0000664450, MDP0000664836, MDP0000665251, MDP0000665724, MDP0000666725, MDP0000668914, MDP0000670559, MDP0000670832, MDP0000670935, MDP0000670960, MDP0000671122, MDP0000671514,
MDP0000671766, MDP0000675528, MDP0000675548, MDP0000676644, MDP0000677637, MDP0000678359, MDP0000679280, MDP0000681061, MDP0000681081, MDP0000682658, MDP0000682675, MDP0000687873, MDP0000690427, MDP0000694318, MDP0000696314, MDP0000696497, MDP0000697140, MDP0000699499, MDP0000700416, MDP0000700519, MDP0000701552, MDP0000702387, MDP0000704691, MDP0000712530, MDP0000713460,
MDP0000714762, MDP0000715154, MDP0000715920, MDP0000716812, MDP0000717179, MDP0000719297, MDP0000720107, MDP0000721567, MDP0000721747, MDP0000722156, MDP0000722816, MDP0000725386, MDP0000725486, MDP0000729320, MDP0000729321, MDP0000730900, MDP0000732602, MDP0000733524, MDP0000734600, MDP0000735507, MDP0000736225, MDP0000736385, MDP0000736852, MDP0000736915, MDP0000736994,
MDP0000737474, MDP0000740071, MDP0000740153, MDP0000740503, MDP0000742567, MDP0000743209, MDP0000744610, MDP0000746448, MDP0000747420, MDP0000749456, MDP0000752430, MDP0000753734, MDP0000756341, MDP0000756620, MDP0000756767, MDP0000757393, MDP0000757564, MDP0000758050, MDP0000758645, MDP0000758996, MDP0000759534, MDP0000759826, MDP0000760092, MDP0000765922, MDP0000765932,
MDP0000767407, MDP0000768108, MDP0000768699, MDP0000769247, MDP0000771105, MDP0000771204, MDP0000771231, MDP0000771242, MDP0000774025, MDP0000774112, MDP0000774227, MDP0000775460, MDP0000775562, MDP0000776092, MDP0000776131, MDP0000777008, MDP0000780459, MDP0000782890, MDP0000783061, MDP0000784807, MDP0000785886, MDP0000787433, MDP0000788493, MDP0000790026, MDP0000790327,
MDP0000790939, MDP0000793247, MDP0000794077, MDP0000794193, MDP0000795740, MDP0000795789, MDP0000797531, MDP0000797668, MDP0000798204, MDP0000800086, MDP0000802532, MDP0000803520, MDP0000807984, MDP0000808464, MDP0000810477, MDP0000811085, MDP0000811127, MDP0000813001, MDP0000814056, MDP0000818542, MDP0000820373, MDP0000820453, MDP0000821787, MDP0000823251, MDP0000824713,
MDP0000824791, MDP0000825919, MDP0000829375, MDP0000831501, MDP0000832900, MDP0000833759, MDP0000835271, MDP0000836456, MDP0000839235, MDP0000839736, MDP0000842702, MDP0000845392, MDP0000845497, MDP0000847266, MDP0000848291, MDP0000848358, MDP0000848504, MDP0000848905, MDP0000851476, MDP0000853115, MDP0000853499, MDP0000854639, MDP0000854831, MDP0000855694, MDP0000856971,
MDP0000857622, MDP0000858290, MDP0000860505, MDP0000860968, MDP0000861495, MDP0000862126, MDP0000862492, MDP0000864726, MDP0000865313, MDP0000865477, MDP0000869347, MDP0000869396, MDP0000870496, MDP0000870727, MDP0000873395, MDP0000874064, MDP0000874637, MDP0000874759, MDP0000874875, MDP0000878449, MDP0000878831, MDP0000880181, MDP0000880306, MDP0000880312, MDP0000883782,
MDP0000884239, MDP0000886138, MDP0000889811, MDP0000891518, MDP0000892795, MDP0000893827, MDP0000895344, MDP0000895493, MDP0000895639, MDP0000896238, MDP0000896242, MDP0000896503, MDP0000897211, MDP0000898762, MDP0000899271, MDP0000903076, MDP0000905135, MDP0000907178, MDP0000910006, MDP0000910523, MDP0000916920, MDP0000917315, MDP0000917611, MDP0000918577, MDP0000920394,
MDP0000920401, MDP0000920793, MDP0000921005, MDP0000921016, MDP0000922823, MDP0000923640, MDP0000927584, MDP0000928291, MDP0000928608, MDP0000928829, MDP0000929798, MDP0000931641, MDP0000934185, MDP0000934414, MDP0000934720, MDP0000936198, MDP0000936550, MDP0000937952, MDP0000938038, MDP0000939384, MDP0000940068, MDP0000940073, MDP0000942265, MDP0000942775, MDP0000945064,
MDP0000945111, MDP0000951898
